Organism: Marchantia polymorpha
Source: MpolymorphaCyc enzyme list, placed on PMN pathways by enzyme name (computationally predicted pathway/genome database)

Reaction steps:
1. S-methyl-5-thio-α-D-ribose 1-phosphate => 5-(methylsulfanyl)-ribulose 1-phosphate (EC 5.3.1.23)
   enzyme: 5-methylthioribose-1-phosphate isomerase, encoded by Mapoly0029s0020
2. 5-(methylsulfanyl)-ribulose 1-phosphate => 5-(methylsulfanyl)-2,3-dioxopentyl 1-phosphate + H2O (EC 4.2.1.109)
   enzyme: methylthioribulose-1-phosphate dehydratase, encoded by Mapoly0003s0138
3. 5-(methylsulfanyl)-2,3-dioxopentyl 1-phosphate => H+ + 2-hydroxy-5-(methylsulfanyl)-3-oxopent-1-enyl 1-phosphate (EC 5.3.2.5)
   no enzyme is linked to this step in the database
4. 2-hydroxy-5-(methylsulfanyl)-3-oxopent-1-enyl 1-phosphate + H2O => 1,2-dihydroxy-5-(methylsulfanyl)pent-1-en-3-one + phosphate (EC 3.1.3.87)
   no enzyme is linked to this step in the database
5. 1,2-dihydroxy-5-(methylsulfanyl)pent-1-en-3-one + dioxygen => H+ + 4-(methylsulfanyl)-2-oxobutanoate + formate (EC 1.13.11.54)
   enzyme: 1,2-dihydroxy-5-(methylthio)pent-1-en-3-one:oxygen oxidoreductase (formate-forming), encoded by Mapoly0052s0042
6. 2-oxoglutaramate + L-methionine <=> L-glutamine + 4-(methylsulfanyl)-2-oxobutanoate (EC 2.6.1)
   enzyme: 2-oxo-4-methylthiobutanoate-glutamine aminotransferase, encoded by Mapoly0162s0009, Mapoly0001s0440
7. 2-oxoglutaramate + H2O => 2-oxoglutarate + ammonium (EC 3.5.1.3, 3.5.1.111)
   no enzyme is linked to this step in the database

Genes (5): Mapoly0029s0020, Mapoly0003s0138, Mapoly0052s0042, Mapoly0162s0009, Mapoly0001s0440

The pathway described above is: S-methyl-5-thio-α-D-ribose 1-phosphate degradation I

Identifier: PWY-4361
Pathway class: S-methyl-5-thio-α-D-ribose 1-phosphate Degradation
Part of: L-methionine salvage cycle II (plants)
Linked pathways: S-methyl-5-thio-α-D-ribose 1-phosphate -> S-methyl-5'-thioadenosine degradation II; L-methionine -> S-adenosyl-L-methionine biosynthesis

Summary (from the reference record of this pathway):
General Background Polyamines, organic molecules with multiple amino groups, are critical for proper regulation of the cell cycle, and are synthesized in large amounts in rapidly growing cells. During polyamine synthesis L-methionine is consumed through the utilization of S-adenosyl-L-methionine (SAM), in a reaction that releases S-methyl-5'-thioadenosine (MTA) (see the pathway spermidine biosynthesis I for an example). MTA is a strong inhibitor of polyamine biosynthesis and transmethylation reactions, and its concentration is tightly regulated. This control is achieved through the methionine salvage I (bacteria and plants) pathway, where MTA is recycled through a series of reactions that convert its 5-methylthio-D-ribose moiety to L-methionine. About This Pathway The methionine salvage pathway is found in a wide variety of organisms, including bacteria, protozoa, plants and mammals. It has been partially characterized for a number of organisms, including rat [PMID 7852397, 7068632, 7007366], plants, yeast [PMID 3906034], bacteria and protozal parasites [PMID 8585735, 11443076]. The best characterized pathway is from the Gram-negative bacterium Klebsiella pneumoniae [PMID 8694776, 11371200, 9880484, 7852397, 8227039]. However, the initial steps of the methionine salvage pathway, between S-methyl-5'-thioadenosine (MTA) and 5-methylthioribulose-1-phosphate (MTRP), are different between microorganisms (such as the bacteria Klebsiella pneumoniae [PMID 8694776] and Bacillus subtilis [PMID 12022921]), protozoa (such as Giardia intestinalis and Plasmodium falciparum [PMID 2854458]) and mammalian cells. This pathway shows the methionine salvage pathway utilized by most bacteria. In all cases, MTRP is subsequently recycled to L-methionine by the same route. This metabolic differences in the first step of the pathway are being exploited for developing new drugs targeted against pathogenic microorganisms that utilize the MTA nucleosidase-MTR kinase pathway [PMID 2854458, 2153115, 1929327]. MTRP is coverted to 5-(methylthio)-2,3-dioxopentyl phosphate by the extraction of a water molecule, and the later is converted to 1,2-dihydroxy-5-(methylthio)pent-1-en-3-one by the enzyme 2,3-diketo-5-methylthiopentyl-1-phosphate enolase, which at least in some strains, such as Bacillus subtilis, is a member of the RubisCO protein family [PMID 17352497]. 1,2-dihydroxy-5-(methylthio)pent-1-en-3-one can be oxidized to 2-oxo-4-methylthiobutanoate (KMTB) non-enzymatically in the presence of air [PMID 7852397]. However, in the cell this reaction is catalyzed by the enzyme acireductone dioxygenase [Ni(II)-requiring] [PMID 11371200, 9880484]. It is yet unknown whether the non-enzymatic reaction occurs in vivo [PMID 7852397]. 1,2-dihydroxy-5-(methylthio)pent-1-en-3-one can also be oxidized to formate and 3-S-methylmercaptopropionate, which is a shunt of the methionine salvage pathway (see methylthiopropionate biosynthesis) [PMID 11371200, 9880484, 7852397]. Interestingly, the two reactions are catalyzed by enzymes that share a common polypeptide sequence and differ only in the metal ion present. The Fe-ARD enzyme catalyzes the conversion to 2-oxo-4-methylthiobutanoate, while the Ni-ARD enzyme produces 3-S-methylmercaptopropionate [PMID 12022880]. The purpose of this off-pathway reaction is yet unknown; it may, however, provide a mechanism for regulating L-methionine levels in vivo [PMID 11371200]. This Pathway in Plants: In plants, this methionine recycling pathway is known as the MTA or Yang Cycle. While studying the production of ethylene in apple fruit tissue, Baur and Yang noted that, although methionine was in quantities sufficient for the production of ethylene only for a few hours, ethylene was being produced for months. Since no volatile sulfur was detected, it was postulated that it was recycled to replenish the methionine pool. It was later shown that the methylthio group of MTA was recycled to methionine via 5'-methylthioribose (MTR) and 5'-methylthioribose-1-phosphate (MTR-1-P). It was initially thought that this methylthio group was transferred to a four carbon acceptor molecule such as homoserine to regenerate methionine. Later studies however showed that in plants, like in yeast cells, rat liver and bacterial extracts, the ribose moiety of MTA was also incorporated into the 2-aminobutyrate moiety of methionine. In animals, MTA is also recycled to methionine but not through the production of MTR. Instead, MTA is phosphorolytically cleaved by MTA phosphorylase (EC 2.4.2.28) to yield MTR-1-P. Although the participation of α-keto-γ-methylthiobutyric acid (KMB) as an intermediate in the Yang Cycle has been demonstrated in avocado extracts, little is known of the exact nature of the intermediates involved in the rest of the cycle. Key Notes on the plant Enzymes: Few enzymes have been characterized in plants for this pathway, and even fewer have been characterized with nucleic and/or protein sequences. The section of the pathway from SAM to MTR is fairly well characterized with enzymes purified from several species: methionine-adenosyltransferases (SAM), ACC synthases, MTA nucleosidases and MTR kinases. The latter part of the pathway, leading to the formation of KMB, has proven elusive. The conversion of KMB to methionine appears to occur rapidly as KMB does not seem to accumulate in plants. Recently, an enzyme from rice catalyzing the Fe2+-acireductone dioxygenase step (EC 1.13.11.54) has been isolated. This enzyme appears to have a preference for Fe2+ rather than Ni2+ suggesting the enzyme might be involved mostly in the methionine salvage I (bacteria and plants) rather than the shunt pathway producing the cytotoxic compound 3-S-methylthiopropionate (methylthiopropionate biosynthesis) [PMID 16297065]. Review: [PMID 19946895]
